A KEGG organism pathway
Organism: Gottschalkia acidurici (Prokaryotes > Bacteria > other Bacillota > Gottschalkia)
Genes are placed on KEGG's reference pathway by orthology. The organism may not use every step.

Reaction sequence 1
(1) L-Glutamine => Carbamoyl phosphate. 2 ATP + L-Glutamine + HCO3- + H2O <=> 2 ADP + Orthophosphate + L-Glutamate + Carbamoyl phosphate (R00575, EC 6.3.5.5). Catalysed by carbamoyl-phosphate synthase large subunit: carB (Curi_c23250); carbamoyl-phosphate synthase small subunit: carA (Curi_c23260).
(2) Carbamoyl phosphate => N-Carbamoyl-L-aspartate. Carbamoyl phosphate + L-Aspartate <=> Orthophosphate + N-Carbamoyl-L-aspartate (R01397, EC 2.1.3.2). Catalysed by aspartate carbamoyltransferase catalytic subunit: pyrB (Curi_c07020); aspartate carbamoyltransferase regulatory subunit: pyrI (Curi_c07030).
(3) N-Carbamoyl-L-aspartate <=> (S)-Dihydroorotate. (S)-Dihydroorotate + H2O <=> N-Carbamoyl-L-aspartate (R01993, EC 3.5.2.3). Catalysed by dihydroorotase: pyrC2 (Curi_c07040).
(4) (S)-Dihydroorotate <=> Orotate. (S)-Dihydroorotate + NAD+ <=> Orotate + H+ + NADH (R01869, EC 1.3.1.14). Catalysed by dihydroorotate dehydrogenase electron transfer subunit: pyrK (Curi_c07060); dihydroorotate dehydrogenase (NAD+) catalytic subunit: pyrD (Curi_c07070).
(5) Orotate + 5-Phospho-alpha-D-ribose 1-diphosphate <=> Orotidine 5'-phosphate. Orotidine 5'-phosphate + Diphosphate <=> Orotate + 5-Phospho-alpha-D-ribose 1-diphosphate (R01870, EC 2.4.2.10). Catalysed by orotate phosphoribosyltransferase: pyrE1 (Curi_c05520), pyrE2 (Curi_c07080).
(6) Orotidine 5'-phosphate => UMP. Orotidine 5'-phosphate <=> UMP + CO2 (R00965, EC 4.1.1.23). Catalysed by orotidine-5'-phosphate decarboxylase: pyrF (Curi_c07050).

Further reactions
UDP => dUDP. dUDP + Thioredoxin disulfide + H2O <=> Thioredoxin + UDP (R02018, EC 1.17.4.1). Catalysed by ribonucleoside-diphosphate reductase alpha chain: nrdZ (Curi_c23480).
dUMP => dTMP. 5,10-Methylenetetrahydrofolate + dUMP + NADPH + H+ <=> Tetrahydrofolate + dTMP + NADP+ (R06613, EC 2.1.1.148). Catalysed by thymidylate synthase (FAD): thyX (Curi_c22850).
dTMP => dTDP. ATP + dTMP <=> ADP + dTDP (R02094, EC 2.7.4.9). Catalysed by dTMP kinase: tmk (Curi_c01110).
UMP <=> UDP. ATP + UMP <=> ADP + UDP (R00158, EC 2.7.4.22). Catalysed by uridylate kinase: pyrH (Curi_c15690).
Uracil => UMP. UMP + Diphosphate <=> Uracil + 5-Phospho-alpha-D-ribose 1-diphosphate (R00966, EC 2.4.2.9). Catalysed by uracil phosphoribosyltransferase: upp (Curi_c01930); pyrimidine operon attenuation protein / uracil phosphoribosyltransferase: pyrR (Curi_c16940).
UMP => Uridine. UMP + H2O <=> Uridine + Orthophosphate (R00963, EC 3.1.3.5). Catalysed by 5'-nucleotidase / UDP-sugar diphosphatase: ushA (Curi_c26850).
Uridine => UMP. ATP + Uridine <=> ADP + UMP (R00964, EC 2.7.1.48). Catalysed by uridine kinase: Curi_c18380, Curi_c20430.
Uridine => UMP. UTP + Uridine <=> UDP + UMP (R00967). Catalysed by uridine kinase: Curi_c18380, Curi_c20430.
Uridine => UMP. GTP + Uridine <=> GDP + UMP (R00968, EC 2.7.1.48). Catalysed by uridine kinase: Curi_c18380, Curi_c20430.
Uridine => UMP. ITP + Uridine <=> IDP + UMP (R00970). Catalysed by uridine kinase: Curi_c18380, Curi_c20430.
Uridine <=> Uracil. Uridine + Orthophosphate <=> Uracil + alpha-D-Ribose 1-phosphate (R01876, EC 2.4.2.2). Catalysed by pyrimidine-nucleoside phosphorylase: pdp (Curi_c14060).
Uridine => UMP. dGTP + Uridine <=> dGDP + UMP (R01880). Catalysed by uridine kinase: Curi_c18380, Curi_c20430.
Uridine => UMP. dTTP + Uridine <=> dTDP + UMP (R02097). Catalysed by uridine kinase: Curi_c18380, Curi_c20430.
Uridine => UMP. dCTP + Uridine <=> dCDP + UMP (R02327). Catalysed by uridine kinase: Curi_c18380, Curi_c20430.
Uridine => UMP. dUTP + Uridine <=> dUDP + UMP (R02332). Catalysed by uridine kinase: Curi_c18380, Curi_c20430.
dUMP => dUDP. ATP + dUMP <=> ADP + dUDP (R02098, EC 2.7.4.9). Catalysed by dTMP kinase: tmk.
dUMP => Deoxyuridine. dUMP + H2O <=> Deoxyuridine + Orthophosphate (R02102, EC 3.1.3.5). Catalysed by 5'-nucleotidase / UDP-sugar diphosphatase: ushA.
Deoxyuridine <=> Uracil. Deoxyuridine + Orthophosphate <=> Uracil + 2-Deoxy-D-ribose 1-phosphate (R02484, EC 2.4.2.2). Catalysed by pyrimidine-nucleoside phosphorylase: pdp.
dTMP => Thymidine. dTMP + H2O <=> Thymidine + Orthophosphate (R01569, EC 3.1.3.5). Catalysed by 5'-nucleotidase / UDP-sugar diphosphatase: ushA.
Thymidine <=> Thymine + 2-Deoxy-D-ribose 1-phosphate. Thymidine + Orthophosphate <=> Thymine + 2-Deoxy-D-ribose 1-phosphate (R01570, EC 2.4.2.2). Catalysed by pyrimidine-nucleoside phosphorylase: pdp.
UTP => dUTP. UTP + Formate <=> dUTP + CO2 + H2O (R11635, EC 1.1.98.6). Catalysed by ribonucleoside-triphosphate reductase (formate): nrdD (Curi_c17880).
Cytosine => Uracil. Cytosine + H2O <=> Uracil + Ammonia (R00974, EC 3.5.4.1). Catalysed by cytosine/creatinine deaminase: codA1 (Curi_c04990), codA2 (Curi_c05550).
Cytosine <=> Cytidine. Cytidine + Orthophosphate <=> Cytosine + alpha-D-Ribose 1-phosphate (R02296, EC 2.4.2.2). Catalysed by pyrimidine-nucleoside phosphorylase: pdp.
Cytidine => CMP. ATP + Cytidine <=> ADP + CMP (R00513, EC 2.7.1.48). Catalysed by uridine kinase: Curi_c18380, Curi_c20430.
CMP => Cytidine. CMP + H2O <=> Cytidine + Orthophosphate (R00511, EC 3.1.3.5). Catalysed by 5'-nucleotidase / UDP-sugar diphosphatase: ushA.
Cytidine => CMP. UTP + Cytidine <=> UDP + CMP (R00516). Catalysed by uridine kinase: Curi_c18380, Curi_c20430.
CMP <=> CDP. ATP + CMP <=> ADP + CDP (R00512, EC 2.7.4.25). Catalysed by CMP/dCMP kinase: cmk (Curi_c14340).
CDP => dCDP. dCDP + Thioredoxin disulfide + H2O <=> Thioredoxin + CDP (R02024, EC 1.17.4.1). Catalysed by ribonucleoside-diphosphate reductase alpha chain: nrdZ.
dCMP => dUMP. dCMP + H2O <=> dUMP + Ammonia (R01663, EC 3.5.4.12). Catalysed by dCMP deaminase: Curi_c01940.
dCMP => Deoxycytidine. dCMP + H2O <=> Deoxycytidine + Orthophosphate (R01664, EC 3.1.3.5). Catalysed by 5'-nucleotidase / UDP-sugar diphosphatase: ushA.
dCMP <=> dCDP. ATP + dCMP <=> ADP + dCDP (R01665, EC 2.7.4.25). Catalysed by CMP/dCMP kinase: cmk.
Deoxycytidine => Deoxyuridine. Deoxycytidine + H2O <=> Deoxyuridine + Ammonia (R02485, EC 3.5.4.5). Catalysed by cytidine deaminase: Curi_c07530, cdd (Curi_c18110).
Cytidine => CMP. GTP + Cytidine <=> GDP + CMP (R00517, EC 2.7.1.48). Catalysed by uridine kinase: Curi_c18380, Curi_c20430.
Cytidine => CMP. dATP + Cytidine <=> dADP + CMP (R01548). Catalysed by uridine kinase: Curi_c18380, Curi_c20430.
Cytidine => Uridine. Cytidine + H2O <=> Uridine + Ammonia (R01878, EC 3.5.4.5). Catalysed by cytidine deaminase: Curi_c07530, cdd.
Cytidine => CMP. dGTP + Cytidine <=> dGDP + CMP (R02091). Catalysed by uridine kinase: Curi_c18380, Curi_c20430.
Cytidine => CMP. dCTP + Cytidine <=> dCDP + CMP (R02371). Catalysed by uridine kinase: Curi_c18380, Curi_c20430.
Cytidine => CMP. dUTP + Cytidine <=> dUDP + CMP (R02372). Catalysed by uridine kinase: Curi_c18380, Curi_c20430.
CTP => dCTP. CTP + Formate <=> dCTP + CO2 + H2O (R11636, EC 1.1.98.6). Catalysed by ribonucleoside-triphosphate reductase (formate): nrdD.
5-Methylcytosine => Thymine. 5-Methylcytosine + H2O <=> Thymine + Ammonia (R01411, EC 3.5.4.1). Catalysed by cytosine/creatinine deaminase: codA1, codA2.

Name of this pathway: Pyrimidine metabolism - Gottschalkia acidurici
KEGG pathway cad00240
Class: Metabolism > Nucleotide metabolism

Modules complete in this genome
De novo pyrimidine biosynthesis, glutamine (+ PRPP) => UMP (M00051)
